5-phospho-alpha-D-ribose 1-diphosphate biosynthesis in Leptobrachium leishanense

Class: Metabolic intermediate biosynthesis. Proteins placed by automatic annotation (unreviewed entries).

Sub-pathway: 5-phospho-alpha-D-ribose 1-diphosphate from D-ribose 5-phosphate (route I)
Step 1 of 1: ribose-phosphate diphosphokinase (EC 2.7.6.1). Genes: ENSLLEG00000003664.1 (A0A8C5LXF0), ENSLLEG00000025663.1 (A0A8C5QPP7)
  D-ribose 5-phosphate + ATP = 5-phospho-alpha-D-ribose 1-diphosphate + AMP + H(+) [RHEA:15609]

Not placed at a step:
Other members. Genes: ENSLLEG00000018246.1 (A0A8C5PWX6)
